Organism: Roseovarius albus. Proteins placed by automatic annotation (unreviewed entries).

Sub-pathway: GMP from XMP (L-Gln route)
Step 1 of 1: GMP synthase (glutamine-hydrolyzing) (EC 6.3.5.2). Genes: guaA_3 (ROA7450_01697, A0A1X6YZ57)
  XMP + L-glutamine + ATP + H2O = GMP + L-glutamate + AMP + diphosphate + 2 H(+) [RHEA:11680]

Pathway: GMP biosynthesis (purine metabolism) in Roseovarius albus.
